A KEGG organism pathway
Organism: Streptomyces gobiensis (Prokaryotes > Bacteria > Actinomycetota > Streptomyces)
Derived from the reference map by orthology, which does not show that the pathway is active here.

## Reaction sequence 1
1) L-Glutamate => 4-Aminobutanoate. L-Glutamate <=> 4-Aminobutanoate + CO2 (R00261, EC 4.1.1.15). Catalysed by glutamate decarboxylase: test1122_24560.
2) 4-Aminobutanoate <=> Succinate semialdehyde. 4-Aminobutanoate + 2-Oxoglutarate <=> Succinate semialdehyde + L-Glutamate (R01648, EC 2.6.1.19). Catalysed by 4-aminobutyrate aminotransferase: test1122_23160; 4-aminobutyrate aminotransferase / (S)-3-amino-2-methylpropionate transaminase / 5-aminovalerate transaminase: gabT (test1122_20585).
3) Succinate semialdehyde => Succinate. Succinate semialdehyde + NAD+ + H2O <=> Succinate + NADH + H+ (R00713, EC 1.2.1.16). Catalysed by succinate-semialdehyde dehydrogenase / glutarate-semialdehyde dehydrogenase: test1122_16610. Alternatively: Succinate semialdehyde + NADP+ + H2O <=> Succinate + NADPH + H+ (R00714, EC 1.2.1.16, 1.2.1.79). Catalysed by succinate-semialdehyde dehydrogenase / glutarate-semialdehyde dehydrogenase: test1122_16610.

## Further reactions
Acetyl-CoA <=> Acetoacetyl-CoA. 2 Acetyl-CoA <=> CoA + Acetoacetyl-CoA (R00238, EC 2.3.1.9). Catalysed by acetyl-CoA C-acetyltransferase: test1122_08775, test1122_19480, test1122_22050, test1122_23865, test1122_25440.
(S)-3-Hydroxy-3-methylglutaryl-CoA => Acetoacetate + Acetyl-CoA. (S)-3-Hydroxy-3-methylglutaryl-CoA <=> Acetyl-CoA + Acetoacetate (R01360, EC 4.1.3.4). Catalysed by hydroxymethylglutaryl-CoA lyase: test1122_07335, test1122_09485.
Acetoacetate => Acetoacetyl-CoA. ATP + Acetoacetate + CoA <=> AMP + Diphosphate + Acetoacetyl-CoA (R01357, EC 6.2.1.16). Catalysed by acetoacetyl-CoA synthetase: test1122_25695.
Succinate <=> Fumarate. Quinone + Succinate <=> Hydroquinone + Fumarate (R02164, EC 1.3.5.1). Catalysed by succinate dehydrogenase flavoprotein subunit: sdhA (test1122_17025), test1122_18135; succinate dehydrogenase iron-sulfur subunit: test1122_17020, test1122_18130; succinate dehydrogenase cytochrome b subunit: sdhC (test1122_17035); succinate dehydrogenase membrane anchor subunit: test1122_17030.
Pyruvate => (S)-2-Acetolactate. (S)-2-Acetolactate + CO2 <=> 2 Pyruvate (R00226, EC 2.2.1.6). Catalysed by acetolactate synthase I/II/III large subunit: test1122_19970; acetolactate synthase I/III small subunit: ilvN (test1122_19975).
Pyruvate => Acetyl-CoA. 2 Reduced ferredoxin + Acetyl-CoA + CO2 + 2 H+ <=> 2 Oxidized ferredoxin + Pyruvate + CoA (R01196, EC 1.2.7.11). Catalysed by 2-oxoglutarate/2-oxoacid ferredoxin oxidoreductase subunit alpha: test1122_15565; 2-oxoglutarate/2-oxoacid ferredoxin oxidoreductase subunit beta: test1122_15560.
Crotonoyl-CoA <=> (S)-3-Hydroxybutanoyl-CoA. (S)-3-Hydroxybutanoyl-CoA <=> Crotonoyl-CoA + H2O (R03026, EC 4.2.1.17). Catalysed by enoyl-CoA hydratase: test1122_19725; 3-hydroxyacyl-CoA dehydrogenase / enoyl-CoA hydratase / 3-hydroxybutyryl-CoA epimerase: test1122_23870.
(S)-3-Hydroxybutanoyl-CoA <=> Acetoacetyl-CoA. (S)-3-Hydroxybutanoyl-CoA + NAD+ <=> Acetoacetyl-CoA + NADH + H+ (R01975, EC 1.1.1.35). Catalysed by 3-hydroxyacyl-CoA dehydrogenase / enoyl-CoA hydratase / 3-hydroxybutyryl-CoA epimerase: test1122_23870.
(S)-3-Hydroxybutanoyl-CoA <=> Acetoacetyl-CoA. (S)-3-Hydroxybutanoyl-CoA + NADP+ <=> Acetoacetyl-CoA + NADPH + H+ (R01976, EC 1.1.1.157). Catalysed by 3-hydroxybutyryl-CoA dehydrogenase: test1122_01105, test1122_13460, test1122_19410, test1122_23265.
(S)-3-Hydroxybutanoyl-CoA <=> (R)-3-Hydroxybutanoyl-CoA (R03276, EC 5.1.2.3). Catalysed by 3-hydroxyacyl-CoA dehydrogenase / enoyl-CoA hydratase / 3-hydroxybutyryl-CoA epimerase: test1122_23870.
Crotonoyl-CoA => Butanoyl-CoA. Butanoyl-CoA + NADP+ <=> Crotonoyl-CoA + NADPH + H+ (R09738, EC 1.3.1.86). Catalysed by crotonyl-CoA reductase: ccrA (test1122_23255).
Maleic acid <=> Fumarate (R01087, EC 5.2.1.1). Catalysed by maleate isomerase: test1122_07470, test1122_09425, test1122_09575, test1122_10890.

This pathway is Butanoate metabolism - Streptomyces gobiensis.
KEGG pathway sgob00650
Class: Metabolism > Carbohydrate metabolism

## Modules complete in this genome
GABA (gamma-Aminobutyrate) shunt (M00027)
